Photosynthesis > photophosphorylation > chlororespiration > NADH dehydrogenase-like (NDH) complex > membrane subcomplex M > component NdhC
Triticum turgidum, MapMan bin assignment (PLAZA 5.0)

Identifier: 1.1.8.1.1.3
Parent bin: Photosynthesis > photophosphorylation > chlororespiration > NADH dehydrogenase-like (NDH) complex > membrane subcomplex M

Genes assigned to this bin (3):
- TRITD5Av1G207010
- TRITD5Av1G207110
- TRITD3Bv1G076310
